Organism: Carpinus fangiana
Source: MapMan bin assignment (PLAZA 5.0)

Genes assigned to this bin (43):
Cfa001219, Cfa003169, Cfa003901, Cfa004011, Cfa004365, Cfa004367, Cfa009206, Cfa009365, Cfa009769, Cfa009957, Cfa011157, Cfa011158, Cfa012037, Cfa012103, Cfa012813, Cfa013523, Cfa014406, Cfa015419, Cfa015509, Cfa015800, Cfa015802, Cfa015807, Cfa015808, Cfa015809, Cfa015811,
Cfa015812, Cfa015813, Cfa016276, Cfa016849, Cfa017049, Cfa017909, Cfa018211, Cfa018452, Cfa019710, Cfa019711, Cfa019880, Cfa020570, Cfa020698, Cfa021314, Cfa021429, Cfa021845, Cfa023539, Cfa025473

MapMan bin: Solute transport > carrier-mediated transport > MOP superfamily > MATE family > metabolite transporter (DTX)
Identifier: 24.2.4.1.1
Parent bin: Solute transport > carrier-mediated transport > MOP superfamily > MATE family
